D-alanine biosynthesis in Pseudidiomarina homiensis

Class: Amino-acid biosynthesis. Proteins placed by automatic annotation (unreviewed entries).

Sub-pathway: D-alanine from L-alanine
Step 1 of 1: alanine racemase (EC 5.1.1.1). Genes: alr (CWI70_07585, A0A432Y6H7)
  L-alanine = D-alanine [RHEA:20249]
